NAD biosynthesis I (from aspartate)

Organism: Glycine max
Source: Plant Reactome R-GMA-1119384

Inferred computationally, by protein orthology, from the curated rice pathway; names of forms and residue numbers follow that pathway's proteins.

Part of: Cofactor biosyntheses

Steps, following the curated links (steps without a link are placed after those that make their inputs):

Step 1: O2+L-aspartate->H2O2+iminoaspartate
L-Asp [cytosol] + O2 [cytosol] → iminoaspartate [cytoplasm] + H2O2 [cytosol]
Catalysed by: LOC100782806 [cytosol], oxidoreductase activity, acting on the CH-NH2 group of donors, oxygen as acceptor (EC 1.4.3)
Where:
  L-Asp = L-aspartate(1-)
  iminoaspartate = iminoaspartic acid
Followed by: step 2

Step 2: iminoaspartate+dihydroxy-acetone-phosphate->quinolinate+H2O+phosphate
iminoaspartate [cytoplasm] + DHAP [cytosol] → 2 H2O [cytosol] + Pi [cytosol] + QUIN [cytosol]
Catalysed by: Homologues of Fe-S metabolism associated domain containing protein (LOC_OS12G19304.1) [cytosol], quinolinate synthetase A activity
Where:
  DHAP = glycerone phosphate(2-)
  QUIN = quinolinate(2-)
  Homologues of Fe-S metabolism associated domain containing protein (LOC_OS12G19304.1) = any of GLYMA_17G125100, GLYMA_05G042400
Followed by: step 3

Step 3: Nicotinate-nucleotide pyrophosphorylase (carboxylating)
PRPP + QUIN → CO2 + PPi + NAMN
Location: cytosol
Catalysed by: Homologues of nicotinate-nucleotide pyrophosphorylase (LOC_OS09G38060.1), nicotinate-nucleotide diphosphorylase (carboxylating) activity (EC 2.4.2.19)
Where:
  PRPP = 5-O-phosphonato-alpha-D-ribofuranosyl diphosphate(5-)
  NAMN = nicotinate D-ribonucleotide(2-)
  Homologues of nicotinate-nucleotide pyrophosphorylase (LOC_OS09G38060.1) = any of LOC100794013, LOC100776131

Step 4: NAD(+) synthetase (glutamine-hydrolysing)
ATP + H2O + L-Gln + NAAD → AMP + L-Glu + NAD+ + PPi
Location: cytosol
Catalysed by: Homologues of glutamine-dependent NAD (LOC_OS07G07260.1), NAD+ synthase (glutamine-hydrolyzing) activity (EC 6.3.5.1)
Where:
  L-Gln = L-glutamine zwitterion
  NAAD = deamido-NAD(2-)
  L-Glu = L-glutamate(1-)
  Homologues of glutamine-dependent NAD (LOC_OS07G07260.1) = any of LOC100777145, LOC100804904

Genes (7): GLYMA_05G042400, GLYMA_17G125100, LOC100776131, LOC100777145, LOC100782806, LOC100794013, LOC100804904